Organism: Mus musculus
Source: Rat Genome Database disease ontology annotations
Evidence codes: ISO sequence orthology

Genes annotated directly (19):
- Adora1 (adenosine A1 receptor): ISO from CTD PMID:9407998
- Agt (angiotensinogen): ISO from CTD PMID:1034924
- Calca (calcitonin/calcitonin-related polypeptide, alpha): ISO from CTD PMID:6293644
- Cck (cholecystokinin): ISO from CTD PMID:2862602
- Cnr1 (cannabinoid receptor 1): ISO from CTD PMID:10318961
- Cnr2 (cannabinoid receptor 2): ISO from CTD PMID:31877572
- Comt (catechol-O-methyltransferase): ISO PMID:12711835
- Drd1 (dopamine receptor D1): ISO from CTD PMID:1365866
- Drd2 (dopamine receptor D2): ISO from CTD PMID:1365866
- Fyn (Fyn proto-oncogene, Src family tyrosine kinase): ISO from CTD PMID:16407246
- Gcg (glucagon): ISO from CTD PMID:9798264
- Htr1a (5-hydroxytryptamine (serotonin) receptor 1A): ISO PMID:20508280
- Nts (neurotensin): ISO from CTD PMID:20882060
- Penk (preproenkephalin): treatment, ISO PMID:17224239
- Pomc (pro-opiomelanocortin-alpha): ISO from CTD PMID:2999739
- Ppp1r1b (protein phosphatase 1, regulatory inhibitor subunit 1B): ISO from CTD PMID:20682746
- Prl (prolactin): ISO from CTD PMID:7197982
- Th (tyrosine hydroxylase): ISO from CTD PMID:10984662
- Trh (thyrotropin releasing hormone): ISO from CTD PMID:2547386

Disease: Catalepsy
A condition characterized by inactivity, decreased responsiveness to stimuli, and a tendency to maintain an immobile posture. The limbs tend to remain in whatever position they are placed (waxy flexibility). Catalepsy may be associated with PSYCHOTIC DISORDERS (e.g., SCHIZOPHRENIA, CATATONIC), nervous system drug toxicity, and other conditions.
Identifier: DOID:9003805
Synonyms: Anochlesia; Cerea Flexibilitas; Waxy Flexibility
Parent terms: is a Dyskinesias
